Pathway: Glyoxylate and dicarboxylate metabolism - Aliisedimentitalea scapharcae
KEGG pathway asca00630
Organism: Aliisedimentitalea scapharcae (Prokaryotes > Bacteria > Alphaproteobacteria > Aliisedimentitalea)
Projected from a reference pathway through KEGG orthologs, so not all of it need apply to this organism.
Class: Metabolism > Carbohydrate metabolism

[Propanoyl-CoA metabolism, propanoyl-CoA => succinyl-CoA (module M00741, complete in this genome)]
1. Propanoyl-CoA => (S)-Methylmalonyl-CoA. ATP + Propanoyl-CoA + HCO3- <=> ADP + Orthophosphate + (S)-Methylmalonyl-CoA (R01859, EC 6.4.1.3). Catalysed by propionyl-CoA carboxylase alpha subunit: QEZ52_15990; propionyl-CoA carboxylase beta subunit: QEZ52_16020.
2. (S)-Methylmalonyl-CoA => (R)-Methylmalonyl-CoA. (R)-Methylmalonyl-CoA <=> (S)-Methylmalonyl-CoA (R02765, EC 5.1.99.1). Catalysed by methylmalonyl-CoA/ethylmalonyl-CoA epimerase: mce (QEZ52_08460).
3. (R)-Methylmalonyl-CoA <=> Succinyl-CoA (R00833, EC 5.4.99.2). Catalysed by methylmalonyl-CoA mutase: scpA (QEZ52_15970).

[Ethylmalonyl pathway (module M00373, partly present)]
1. Acetyl-CoA => Acetoacetyl-CoA. 2 Acetyl-CoA <=> CoA + Acetoacetyl-CoA (R00238, EC 2.3.1.9). Catalysed by acetyl-CoA C-acetyltransferase: QEZ52_05095, QEZ52_15430, QEZ52_19820, QEZ52_20605, QEZ52_21680.
2. Acetoacetyl-CoA => (R)-3-Hydroxybutanoyl-CoA. (R)-3-Hydroxybutanoyl-CoA + NADP+ <=> Acetoacetyl-CoA + NADPH + H+ (R01977, EC 1.1.1.36). Catalysed by acetoacetyl-CoA reductase: phbB (QEZ52_05090).
3. (R)-3-Hydroxybutanoyl-CoA => Crotonoyl-CoA. (R)-3-Hydroxybutanoyl-CoA <=> Crotonoyl-CoA + H2O (R03027, EC 4.2.1.55). Catalysed by 3-hydroxybutyryl-CoA dehydratase: QEZ52_08220.
4. Crotonoyl-CoA => (2S)-Ethylmalonyl-CoA. (2S)-Ethylmalonyl-CoA + NADP+ <=> Crotonoyl-CoA + CO2 + NADPH + H+ (R09291, EC 1.3.1.85). Catalysed by crotonyl-CoA carboxylase/reductase: ccrA (QEZ52_05340).
5. (2S)-Ethylmalonyl-CoA <=> (2R)-Ethylmalonyl-CoA (R09979, EC 5.1.99.1). Catalysed by methylmalonyl-CoA/ethylmalonyl-CoA epimerase: mce.
6. (2R)-Ethylmalonyl-CoA => (2S)-Methylsuccinyl-CoA. Reaction R09292. No gene is listed for this step.
7. (2S)-Methylsuccinyl-CoA => 2-Methylfumaryl-CoA. (2S)-Methylsuccinyl-CoA + Electron-transferring flavoprotein <=> 2-Methylfumaryl-CoA + Reduced electron-transferring flavoprotein (R09293, EC 1.3.8.12). Catalysed by (2S)-methylsuccinyl-CoA dehydrogenase: QEZ52_03470.
8. 2-Methylfumaryl-CoA => L-erythro-3-Methylmalyl-CoA. L-erythro-3-Methylmalyl-CoA <=> 2-Methylfumaryl-CoA + H2O (R05076, EC 4.2.1.148). Catalysed by 2-methylfumaryl-CoA hydratase: QEZ52_05245.
9. L-erythro-3-Methylmalyl-CoA => Propanoyl-CoA + Glyoxylate. Propanoyl-CoA + Glyoxylate <=> L-erythro-3-Methylmalyl-CoA (R00934, EC 4.1.3.24). Catalysed by malyl-CoA/(S)-citramalyl-CoA lyase: QEZ52_04645, QEZ52_19035.
10. Glyoxylate <=> L-Malyl-CoA. L-Malyl-CoA <=> Acetyl-CoA + Glyoxylate (R00473, EC 4.1.3.24). Catalysed by malyl-CoA/(S)-citramalyl-CoA lyase: QEZ52_04645, QEZ52_19035.
11. L-Malyl-CoA => (S)-Malate. L-Malyl-CoA + H2O <=> (S)-Malate + CoA (R10612, EC 3.1.2.30). Catalysed by (3S)-malyl-CoA thioesterase: QEZ52_05230.
12. From the product of step 9: Propanoyl-CoA => (S)-Methylmalonyl-CoA. Reaction R01859 (QEZ52_15990, QEZ52_16020), as in step 1 of module M00741.
13. (S)-Methylmalonyl-CoA => (R)-Methylmalonyl-CoA. Reaction R02765 (mce), as in step 2 of module M00741.
14. (R)-Methylmalonyl-CoA => Succinyl-CoA. Reaction R00833 (scpA), as in step 3 of module M00741.

[Photorespiration (module M00532, partly present)]
1. D-Ribulose 1,5-bisphosphate => 2-Phosphoglycolate + 3-Phospho-D-glycerate. Reaction R03140. No gene is listed for this step.
2. 2-Phosphoglycolate => Glycolate. 2-Phosphoglycolate + H2O <=> Glycolate + Orthophosphate (R01334, EC 3.1.3.18). Catalysed by phosphoglycolate phosphatase: QEZ52_02205, QEZ52_04190, QEZ52_07190, QEZ52_14585.
3. Glycolate + Oxygen <=> Glyoxylate + Hydrogen peroxide (R00475, EC 1.1.3.15). Catalysed by glycolate dehydrogenase FAD-linked subunit: QEZ52_18295; glycolate dehydrogenase FAD-binding subunit: QEZ52_18290; glycolate dehydrogenase iron-sulfur subunit: glcF (QEZ52_18280).
4. Hydrogen peroxide => Oxygen. 2 Hydrogen peroxide <=> Oxygen + 2 H2O (R00009, EC 1.11.1.6). Catalysed by catalase: QEZ52_16595.
5. From the product of step 3: Glyoxylate + L-Glutamate => 2-Oxoglutarate + Glycine. Glycine + 2-Oxoglutarate <=> Glyoxylate + L-Glutamate (R00372, EC 2.6.1.44). Catalysed by alanine-glyoxylate transaminase / (R)-3-amino-2-methylpropionate-pyruvate transaminase: QEZ52_07480; alanine-glyoxylate transaminase / serine-glyoxylate transaminase / serine-pyruvate transaminase: QEZ52_13590.
  Alternative to step 5: Glyoxylate => Glycine. L-Alanine + Glyoxylate <=> Pyruvate + Glycine (R00369, EC 2.6.1.44). Catalysed by alanine-glyoxylate transaminase / (R)-3-amino-2-methylpropionate-pyruvate transaminase: QEZ52_07480; alanine-glyoxylate transaminase / serine-glyoxylate transaminase / serine-pyruvate transaminase: QEZ52_13590.
6. Glycine => L-Serine. 5,10-Methylenetetrahydrofolate + Glycine + H2O <=> Tetrahydrofolate + L-Serine (R00945, EC 2.1.2.1). Catalysed by glycine hydroxymethyltransferase: glyA (QEZ52_15550), glyA (QEZ52_19000), glyA (QEZ52_21560).
7. L-Serine + Glyoxylate <=> Hydroxypyruvate + Glycine (R00588, EC 2.6.1.45). Catalysed by alanine-glyoxylate transaminase / serine-glyoxylate transaminase / serine-pyruvate transaminase: QEZ52_13590.
8. Hydroxypyruvate => D-Glycerate. D-Glycerate + NAD+ <=> Hydroxypyruvate + NADH + H+ (R01388, EC 1.1.1.26, 1.1.1.81). Catalysed by glyoxylate reductase: QEZ52_15740; glyoxylate/hydroxypyruvate reductase: QEZ52_04905, QEZ52_17825. Alternatively: D-Glycerate + NADP+ <=> Hydroxypyruvate + NADPH + H+ (R01392, EC 1.1.1.79, 1.1.1.81). Catalysed by glyoxylate/hydroxypyruvate reductase: QEZ52_04905, QEZ52_17825.
9. D-Glycerate => 3-Phospho-D-glycerate. Reaction R01514. No gene is listed for this step.
10. From the product of step 7: Glycine => Ammonia. Glycine + Tetrahydrofolate + NAD+ <=> 5,10-Methylenetetrahydrofolate + Ammonia + CO2 + NADH + H+ (R01221, EC 1.4.1.27). Catalysed by glycine cleavage system P protein (glycine dehydrogenase): gcvP (QEZ52_00895); dihydrolipoyl dehydrogenase: lpdA (QEZ52_00865), lpdA (QEZ52_05175), lpdA (QEZ52_09840), lpdA (QEZ52_15615); glycine cleavage system T protein (aminomethyltransferase): gcvT (QEZ52_00885), QEZ52_10340, tdm (QEZ52_19050), QEZ52_19105; glycine cleavage system H protein: gcvH (QEZ52_00890), gcvH (QEZ52_05680).

[Methylaspartate cycle (module M00740, partly present)]
1. Oxaloacetate + Acetyl-CoA <=> Citrate. Citrate + CoA <=> Acetyl-CoA + H2O + Oxaloacetate (R00351, EC 2.3.3.1). Catalysed by citrate synthase: gltA (QEZ52_10075).
2. Citrate <=> cis-Aconitate. Citrate <=> cis-Aconitate + H2O (R01325, EC 4.2.1.3). Catalysed by aconitate hydratase A / 2-methylisocitrate dehydratase: acnA (QEZ52_09245).
3. cis-Aconitate <=> Isocitrate. Isocitrate <=> cis-Aconitate + H2O (R01900, EC 4.2.1.3). Catalysed by aconitate hydratase A / 2-methylisocitrate dehydratase: acnA.
4. Isocitrate => Oxalosuccinate. Isocitrate + NADP+ <=> Oxalosuccinate + NADPH + H+ (R01899, EC 1.1.1.42). Catalysed by isocitrate dehydrogenase: QEZ52_21440, QEZ52_21480.
5. Oxalosuccinate => 2-Oxoglutarate. Oxalosuccinate <=> 2-Oxoglutarate + CO2 (R00268, EC 1.1.1.42). Catalysed by isocitrate dehydrogenase: QEZ52_21440, QEZ52_21480.
6. 2-Oxoglutarate => L-Glutamate. L-Glutamate + NADP+ + H2O <=> 2-Oxoglutarate + Ammonia + NADPH + H+ (R00248, EC 1.4.1.3). Catalysed by glutamate dehydrogenase (NAD(P)+): QEZ52_13310, QEZ52_20900.
7. L-Glutamate => L-threo-3-Methylaspartate. L-threo-3-Methylaspartate <=> L-Glutamate (R00262, EC 5.4.99.1). Catalysed by methylaspartate mutase sigma subunit: glmS (QEZ52_21485).
8. L-threo-3-Methylaspartate => Mesaconate. Reaction R03696. No gene is listed for this step.
9. Mesaconate => 2-Methylfumaryl-CoA. Reaction R10904. No gene is listed for this step.
10. 2-Methylfumaryl-CoA => L-erythro-3-Methylmalyl-CoA. Reaction R05076 (QEZ52_05245), as in step 8 of module M00373.
11. L-erythro-3-Methylmalyl-CoA => Glyoxylate. Reaction R00934 (QEZ52_04645, QEZ52_19035), as in step 9 of module M00373.
12. Glyoxylate + Acetyl-CoA <=> L-Malyl-CoA. Reaction R00473 (QEZ52_04645, QEZ52_19035), as in step 10 of module M00373.
13. L-Malyl-CoA => (S)-Malate. Reaction R10612 (QEZ52_05230), as in step 11 of module M00373.
14. (S)-Malate <=> Oxaloacetate. (S)-Malate + NAD+ <=> Oxaloacetate + NADH + H+ (R00342, EC 1.1.1.37). Catalysed by malate dehydrogenase: mdh (QEZ52_05215).

[Further reactions]
  (S)-Malate <=> Glyoxylate. (S)-Malate + CoA <=> Acetyl-CoA + H2O + Glyoxylate (R00472, EC 2.3.3.9). Catalysed by malate synthase: QEZ52_14770.
  L-Aspartate + Glyoxylate => Glycine + Oxaloacetate. Glycine + Oxaloacetate <=> Glyoxylate + L-Aspartate (R00373, EC 2.6.1.35). Catalysed by glycine---oxaloacetate transaminase: QEZ52_02965.
  Glycine + Glyoxylate => D-erythro-3-Hydroxyaspartate. D-erythro-3-Hydroxyaspartate <=> Glycine + Glyoxylate (R09718, EC 4.1.3.41). Catalysed by 3-hydroxy-D-aspartate aldolase: QEZ52_02975.
  D-erythro-3-Hydroxyaspartate => Iminoaspartate. D-erythro-3-Hydroxyaspartate <=> Iminoaspartate + H2O (R13464, EC 4.2.1.184). Catalysed by (3S)-3-hydroxy-D-aspartate dehydratase: QEZ52_02970.
  Iminoaspartate => L-Aspartate. L-Aspartate + NAD+ <=> Iminoaspartate + NADH + H+ (R07410, EC 1.4.1.29). Catalysed by iminosuccinate reductase: QEZ52_02980.
  Formate <=> CO2. Formate + NAD+ <=> H+ + CO2 + NADH (R00519, EC 1.17.1.9). Catalysed by formate dehydrogenase major subunit: QEZ52_13120, fdhF (QEZ52_16950); formate dehydrogenase iron-sulfur subunit: fdh3B (QEZ52_13115); formate dehydrogenase subunit gamma: QEZ52_13110; formate dehydrogenase beta subunit: QEZ52_16955.
  (S)-Malate => L-Malyl-CoA. ATP + (S)-Malate + CoA <=> ADP + Orthophosphate + L-Malyl-CoA (R01256, EC 6.2.1.9). Catalysed by malate-CoA ligase subunit alpha: sucD (QEZ52_19015); malate-CoA ligase subunit beta: QEZ52_19020.
  Glycolate <=> Glyoxylate. Glycolate + NADP+ <=> Glyoxylate + NADPH + H+ (R00465, EC 1.1.1.79). Catalysed by glyoxylate/hydroxypyruvate reductase: QEZ52_04905, QEZ52_17825.
  Glycolate => Glyoxylate. Glycolate + Acceptor <=> Glyoxylate + Reduced acceptor (R00476, EC 1.1.99.14). Catalysed by glycolate dehydrogenase FAD-linked subunit: QEZ52_18295; glycolate dehydrogenase FAD-binding subunit: QEZ52_18290; glycolate dehydrogenase iron-sulfur subunit: glcF.
  Glycolate <=> Glyoxylate. Glycolate + NAD+ <=> Glyoxylate + NADH + H+ (R00717, EC 1.1.1.26). Catalysed by glyoxylate reductase: QEZ52_15740.
  L-Glutamate => L-Glutamine. ATP + L-Glutamate + Ammonia <=> ADP + Orthophosphate + L-Glutamine (R00253, EC 6.3.1.2). Catalysed by glutamine synthetase: QEZ52_00150, QEZ52_01810, QEZ52_02515, QEZ52_05675, QEZ52_06405, QEZ52_06415, glnA (QEZ52_09355), QEZ52_15595, glnT (QEZ52_19075), QEZ52_22325.
  D-Glycerate <=> 2-Hydroxy-3-oxopropanoate. D-Glycerate + NAD+ <=> 2-Hydroxy-3-oxopropanoate + NADH + H+ (R01745, EC 1.1.1.60). Catalysed by 2-hydroxy-3-oxopropionate reductase: QEZ52_22250.
  D-Glycerate <=> 2-Hydroxy-3-oxopropanoate. D-Glycerate + NADP+ <=> 2-Hydroxy-3-oxopropanoate + NADPH + H+ (R01747, EC 1.1.1.60). Catalysed by 2-hydroxy-3-oxopropionate reductase: QEZ52_22250.
  D-Glycerate => 2-Phospho-D-glycerate. D-Glycerate + ATP <=> 2-Phospho-D-glycerate + ADP (R08572, EC 2.7.1.165). Catalysed by glycerate 2-kinase: QEZ52_19040.
  Acetate => Acetyl-CoA. ATP + Acetate + CoA <=> AMP + Diphosphate + Acetyl-CoA (R00235, EC 6.2.1.1). Catalysed by acetyl-CoA synthetase: acs (QEZ52_08855), QEZ52_14560.
  4-Hydroxy-2-oxoglutarate <=> Pyruvate + Glyoxylate (R00470, EC 4.1.3.42). Catalysed by 2-dehydro-3-deoxyphosphogluconate aldolase / (4S)-4-hydroxy-2-oxoglutarate aldolase: eda (QEZ52_07080).
  N-Formylderivatives => Formate. N-Formyl-L-glutamate + H2O <=> Formate + L-Glutamate (R00525, EC 3.5.1.68). Catalysed by N-formylglutamate deformylase: hutG (QEZ52_02855).
  meso-Tartaric acid <=> 2-Hydroxy-3-oxosuccinate. meso-Tartaric acid + NAD+ <=> 2-Hydroxy-3-oxosuccinate + NADH + H+ (R02545, EC 1.1.1.93). Catalysed by tartrate dehydrogenase/decarboxylase / D-malate dehydrogenase: QEZ52_00045.
  (R,R)-Tartaric acid <=> 2-Hydroxy-3-oxosuccinate. (R,R)-Tartaric acid + NAD+ <=> 2-Hydroxy-3-oxosuccinate + NADH + H+ (R06180, EC 1.1.1.93). Catalysed by tartrate dehydrogenase/decarboxylase / D-malate dehydrogenase: QEZ52_00045.

[Modules complete in this genome]
  Propanoyl-CoA metabolism, propanoyl-CoA => succinyl-CoA (M00741)
  Glycine cleavage system (M00621)
